Organism: Vibrio ouci. Proteins placed by automatic annotation (unreviewed entries).

Sub-pathway: L-glutamate and succinate from L-arginine
Step 4 of 5: succinylglutamate-semialdehyde dehydrogenase (EC 1.2.1.71). Genes: astD (ELS82_03670, A0A4Y8WJT8)
  N-succinyl-L-glutamate 5-semialdehyde + NAD(+) + H2O = N-succinyl-L-glutamate + NADH + 2 H(+) [RHEA:10812]
Step 5 of 5: succinylglutamate desuccinylase (EC 3.5.1.96). Genes: astE (ELS82_14370, A0A4Y8WDC6)
  N-succinyl-L-glutamate + H2O = L-glutamate + succinate [RHEA:15169]

Pathway: L-arginine degradation via AST pathway (amino-acid degradation) in Vibrio ouci.
